Myo-inositol biosynthesis in Ameiurus melas

Class: Polyol metabolism. Proteins placed by automatic annotation (unreviewed entries).

Sub-pathway: myo-inositol from D-glucose 6-phosphate
Step 1 of 2: inositol-3-phosphate synthase (EC 5.5.1.4). Genes: AMELA_G00215500 (A0A7J6A111)
  D-glucose 6-phosphate = 1D-myo-inositol 3-phosphate [RHEA:10716]
Step 2 of 2: inositol-phosphate phosphatase (EC 3.1.3.25). Genes: AMELA_G00075780 (A0A7J6AY75)
  a myo-inositol phosphate + H2O = myo-inositol + phosphate [RHEA:24056]
Step 2 of 2: inositol-phosphate phosphatase (EC 3.1.3.25); D-galactose 1-phosphate phosphatase (EC 3.1.3.94). Genes: AMELA_G00219680 (A0A7J6A248)
  a myo-inositol phosphate + H2O = myo-inositol + phosphate [RHEA:24056]
  1D-myo-inositol 6-phosphate + H2O = myo-inositol + phosphate [RHEA:44160]
  1D-myo-inositol 2-phosphate + H2O = myo-inositol + phosphate [RHEA:44152]
  adenosine 2'-phosphate + H2O = adenosine + phosphate [RHEA:37343]
  1D-myo-inositol 4-phosphate + H2O = myo-inositol + phosphate [RHEA:30735]
  glycerol 2-phosphate + H2O = glycerol + phosphate [RHEA:13105]
  1D-myo-inositol 1-phosphate + H2O = myo-inositol + phosphate [RHEA:27670]
  1D-myo-inositol 5-phosphate + H2O = myo-inositol + phosphate [RHEA:44156]
  alpha-D-galactose 1-phosphate + H2O = D-galactose + phosphate [RHEA:29315]
  alpha-D-glucose 1-phosphate + H2O = D-glucose + phosphate [RHEA:19933]
  1D-myo-inositol 3-phosphate + H2O = myo-inositol + phosphate [RHEA:30739]
  beta-D-fructose 1-phosphate + H2O = D-fructose + phosphate [RHEA:35603]
  D-glucose 6-phosphate + H2O = D-glucose + phosphate [RHEA:16689]
  scyllo-inositol 1-phosphate + H2O = scyllo-inositol + phosphate [RHEA:82131]
